Glycerol degradation via glycerol kinase pathway in Olpidium bornovanus

Class: Polyol metabolism. Proteins placed by automatic annotation (unreviewed entries).

Other members. Genes: BJ554DRAFT_7379 (A0A8H7ZVX5)
